Lipopolysaccharide biosynthesis in Neorhizobium alkalisoli

Class: Bacterial outer membrane biogenesis. Proteins placed by automatic annotation (unreviewed entries).

Member: 3-deoxy-8-phosphooctulonate synthase (EC 2.5.1.55). Genes: kdsA (FHW37_107199, A0A561QHL4)
  D-arabinose 5-phosphate + phosphoenolpyruvate + H2O = 3-deoxy-alpha-D-manno-2-octulosonate-8-phosphate + phosphate [RHEA:14053]
